A KEGG organism pathway
Organism: Acetomicrobium mobile (Prokaryotes > Bacteria > Synergistota > Acetomicrobium)
Projected from a reference pathway through KEGG orthologs, so not all of it need apply to this organism.

## Reaction sequence 1
(1) alpha-D-Glucose => alpha-D-Glucose 6-phosphate. ATP + alpha-D-Glucose <=> ADP + alpha-D-Glucose 6-phosphate (R01786, EC 2.7.1.2). Catalysed by glucokinase: Anamo_0236.
(2) alpha-D-Glucose 6-phosphate <=> D-Fructose 6-phosphate (R13199, EC 5.3.1.9). Catalysed by glucose-6-phosphate isomerase: Anamo_1494.
(3) D-Fructose 6-phosphate => D-Fructose 1,6-bisphosphate. ATP + D-Fructose 6-phosphate <=> ADP + D-Fructose 1,6-bisphosphate (R00756, EC 2.7.1.11). Catalysed by 6-phosphofructokinase 1: Anamo_0574; ATP-dependent phosphofructokinase / diphosphate-dependent phosphofructokinase: Anamo_1252.
(4) D-Fructose 1,6-bisphosphate <=> Glycerone phosphate + D-Glyceraldehyde 3-phosphate (R01068, EC 4.1.2.13). Catalysed by fructose 1,6-bisphosphate aldolase/phosphatase: Anamo_2026; fructose-bisphosphate aldolase, class II: Anamo_0551.
(5) Glycerone phosphate <=> D-Glyceraldehyde 3-phosphate. D-Glyceraldehyde 3-phosphate <=> Glycerone phosphate (R01015, EC 5.3.1.1). Catalysed by triosephosphate isomerase (TIM): Anamo_0863.
(6) D-Glyceraldehyde 3-phosphate <=> 3-Phospho-D-glyceroyl phosphate. D-Glyceraldehyde 3-phosphate + Orthophosphate + NAD+ <=> 3-Phospho-D-glyceroyl phosphate + NADH + H+ (R01061, EC 1.2.1.12). Catalysed by glyceraldehyde 3-phosphate dehydrogenase (phosphorylating): Anamo_0865.
(7) 3-Phospho-D-glyceroyl phosphate <=> 3-Phospho-D-glycerate. ATP + 3-Phospho-D-glycerate <=> ADP + 3-Phospho-D-glyceroyl phosphate (R01512, EC 2.7.2.3). Catalysed by phosphoglycerate kinase: Anamo_0864.
(8) 3-Phospho-D-glycerate <=> 2-Phospho-D-glycerate. 2-Phospho-D-glycerate <=> 3-Phospho-D-glycerate (R01518, EC 5.4.2.12). Catalysed by 2,3-bisphosphoglycerate-independent phosphoglycerate mutase: Anamo_1801.
(9) 2-Phospho-D-glycerate <=> Phosphoenolpyruvate. 2-Phospho-D-glycerate <=> Phosphoenolpyruvate + H2O (R00658, EC 4.2.1.11). Catalysed by enolase 1/2/3: Anamo_0435.
(10) Phosphoenolpyruvate => Pyruvate. ATP + Pyruvate <=> ADP + Phosphoenolpyruvate (R00200, EC 2.7.1.40). Catalysed by pyruvate kinase: Anamo_0663.

## Reaction sequence 2
(1) Oxaloacetate => Phosphoenolpyruvate. ATP + Oxaloacetate <=> ADP + Phosphoenolpyruvate + CO2 (R00341, EC 4.1.1.49). Catalysed by phosphoenolpyruvate carboxykinase (ATP): Anamo_1321.
(2) Phosphoenolpyruvate <=> 2-Phospho-D-glycerate. Reaction R00658 (Anamo_0435), as in step 9 of reaction sequence 1.
(3) 2-Phospho-D-glycerate <=> 3-Phospho-D-glycerate. Reaction R01518 (Anamo_1801), as in step 8 of reaction sequence 1.
(4) 3-Phospho-D-glycerate <=> 3-Phospho-D-glyceroyl phosphate. Reaction R01512 (Anamo_0864), as in step 7 of reaction sequence 1.
(5) 3-Phospho-D-glyceroyl phosphate <=> D-Glyceraldehyde 3-phosphate. Reaction R01061 (Anamo_0865), as in step 6 of reaction sequence 1.
(6) D-Glyceraldehyde 3-phosphate <=> Glycerone phosphate. Reaction R01015 (Anamo_0863), as in step 5 of reaction sequence 1.
(7) Glycerone phosphate + D-Glyceraldehyde 3-phosphate <=> D-Fructose 1,6-bisphosphate. Reaction R01068 (Anamo_2026, Anamo_0551), as in step 4 of reaction sequence 1.
(8) D-Fructose 1,6-bisphosphate => D-Fructose 6-phosphate. D-Fructose 1,6-bisphosphate + H2O <=> D-Fructose 6-phosphate + Orthophosphate (R00762, EC 3.1.3.11). Catalysed by fructose 1,6-bisphosphate aldolase/phosphatase: Anamo_2026; fructose-1,6-bisphosphatase II: Anamo_0646.

## Reaction sequence 3 (genes listed for only part of it)
(1) Pyruvate + Thiamin diphosphate => 2-(alpha-Hydroxyethyl)thiamine diphosphate. Reaction R00014. No gene is listed for this step.
(2) 2-(alpha-Hydroxyethyl)thiamine diphosphate + Enzyme N6-(lipoyl)lysine => [Dihydrolipoyllysine-residue acetyltransferase] S-acetyldihydrolipoyllysine + Thiamin diphosphate. Reaction R03270. No gene is listed for this step.
(3) [Dihydrolipoyllysine-residue acetyltransferase] S-acetyldihydrolipoyllysine <=> Acetyl-CoA + Enzyme N6-(dihydrolipoyl)lysine. Acetyl-CoA + Enzyme N6-(dihydrolipoyl)lysine <=> CoA + [Dihydrolipoyllysine-residue acetyltransferase] S-acetyldihydrolipoyllysine (R02569, EC 2.3.1.12). Catalysed by pyruvate dehydrogenase E2 component (dihydrolipoyllysine-residue acetyltransferase): Anamo_1259.
* Alternative to steps 1-3: Pyruvate => Acetyl-CoA. Pyruvate + CoA + NAD+ <=> Acetyl-CoA + CO2 + NADH + H+ (R00209, EC 1.2.1.104). Catalysed by dihydrolipoyl dehydrogenase: Anamo_1266, Anamo_1899; pyruvate dehydrogenase E2 component (dihydrolipoyllysine-residue acetyltransferase): Anamo_1259. Alternatively: 2 Reduced ferredoxin + Acetyl-CoA + CO2 + 2 H+ <=> 2 Oxidized ferredoxin + Pyruvate + CoA (R01196, EC 1.2.7.1, 1.2.7.11). Catalysed by 2-oxoglutarate/2-oxoacid ferredoxin oxidoreductase subunit alpha: Anamo_0228, Anamo_0788, Anamo_0721; 2-oxoglutarate/2-oxoacid ferredoxin oxidoreductase subunit beta: Anamo_0229, Anamo_0789, Anamo_0722; pyruvate-ferredoxin/flavodoxin oxidoreductase: Anamo_1752. Alternatively: Pyruvate + CoA + Oxidized flavodoxin <=> Acetyl-CoA + CO2 + Reduced flavodoxin (R10866, EC 1.2.8.1). Catalysed by pyruvate-ferredoxin/flavodoxin oxidoreductase: Anamo_1752.
(4) Enzyme N6-(dihydrolipoyl)lysine <=> Enzyme N6-(lipoyl)lysine. Enzyme N6-(dihydrolipoyl)lysine + NAD+ <=> Enzyme N6-(lipoyl)lysine + NADH + H+ (R07618, EC 1.8.1.4). Catalysed by dihydrolipoyl dehydrogenase: Anamo_1266, Anamo_1899.

## Further reactions
* beta-D-Glucose => beta-D-Glucose 6-phosphate. ATP + beta-D-Glucose <=> ADP + beta-D-Glucose 6-phosphate (R01600, EC 2.7.1.2). Catalysed by glucokinase: Anamo_0236.
* alpha-D-Glucose 6-phosphate <=> beta-D-Glucose 6-phosphate (R02739, EC 5.3.1.9). Catalysed by glucose-6-phosphate isomerase: Anamo_1494.
* alpha-D-Glucose 6-phosphate <=> beta-D-Fructose 6-phosphate (R02740, EC 5.3.1.9). Catalysed by glucose-6-phosphate isomerase: Anamo_1494.
* D-Fructose 6-phosphate <=> D-Fructose 1,6-bisphosphate. Diphosphate + D-Fructose 6-phosphate <=> Orthophosphate + D-Fructose 1,6-bisphosphate (R00764, EC 2.7.1.90). Catalysed by ATP-dependent phosphofructokinase / diphosphate-dependent phosphofructokinase: Anamo_1252.
* Pyruvate <=> Phosphoenolpyruvate. ATP + Pyruvate + H2O <=> AMP + Phosphoenolpyruvate + Orthophosphate (R00199, EC 2.7.9.2). Catalysed by pyruvate, water dikinase: Anamo_1753, Anamo_1799.
* Pyruvate <=> Phosphoenolpyruvate. ATP + Pyruvate + Orthophosphate <=> AMP + Phosphoenolpyruvate + Diphosphate (R00206, EC 2.7.9.1). Catalysed by pyruvate, orthophosphate dikinase: Anamo_0090.
* Acetyl-CoA => Acetate. ATP + Acetate + CoA <=> ADP + Acetyl-CoA + Orthophosphate (R00229, EC 6.2.1.13). Catalysed by acetate---CoA ligase (ADP-forming): Anamo_1544.
* D-Glucose => alpha-D-Glucose 6-phosphate. Protein N(pi)-phospho-L-histidine + D-Glucose <=> Protein histidine + alpha-D-Glucose 6-phosphate (R02738, EC 2.7.1.199). Catalysed by glucose PTS system EIICBA or EIICB component: Anamo_0971.

## Compounds on the reference map, across all species
Pyruvate; Acetyl-CoA; D-Glucose; Acetate; Oxaloacetate; Thiamin diphosphate; Phosphoenolpyruvate; Acetaldehyde; D-Fructose 6-phosphate; D-Glucose 1-phosphate; Glycerone phosphate; D-Glyceraldehyde 3-phosphate; (S)-Lactate; 3-Phospho-D-glycerate; beta-D-Glucose; 3-Phospho-D-glyceroyl phosphate; alpha-D-Glucose; D-Fructose 1,6-bisphosphate; Ethanol; 2-Phospho-D-glycerate; alpha-D-Glucose 6-phosphate; 2,3-Bisphospho-D-glycerate; beta-D-Glucose 6-phosphate; Salicin; 2-(alpha-Hydroxyethyl)thiamine diphosphate; Arbutin; Arbutin 6-phosphate; Salicin 6-phosphate; Enzyme N6-(lipoyl)lysine; Enzyme N6-(dihydrolipoyl)lysine; [Dihydrolipoyllysine-residue acetyltransferase] S-acetyldihydrolipoyllysine

The pathway described above: Glycolysis / Gluconeogenesis - Acetomicrobium mobile
KEGG pathway amo00010
Class: Metabolism > Carbohydrate metabolism

Glycolysis is the process of converting glucose into pyruvate and generating small amounts of ATP (energy) and NADH (reducing power). It is a central pathway that produces important precursor metabolites: six-carbon compounds of glucose-6P and fructose-6P and three-carbon compounds of glycerone-P, glyceraldehyde-3P, glycerate-3P, phosphoenolpyruvate, and pyruvate. Acetyl-CoA, another important precursor metabolite, is produced by oxidative decarboxylation of pyruvate. When the enzyme genes of this pathway are examined in completely sequenced genomes, the reaction steps of three-carbon compounds from glycerone-P to pyruvate form a conserved core module, which is found in almost all organisms and which sometimes contains operon structures in bacterial genomes. Gluconeogenesis is a synthesis pathway of glucose from noncarbohydrate precursors. It is essentially a reversal of glycolysis with minor variations of alternative paths.

## Modules complete in this genome
* Glycolysis, core module involving three-carbon compounds (M00002)
* Gluconeogenesis, oxaloacetate => fructose-6P (M00003)
* Glycolysis (Embden-Meyerhof pathway), glucose => pyruvate (M00001)
* Pyruvate oxidation, pyruvate => acetyl-CoA (M00307)

## Related pathways
* Citrate cycle (TCA cycle); Pentose phosphate pathway; Starch and sucrose metabolism; Pyruvate metabolism; Propanoate metabolism; Carbon fixation by Calvin cycle
